Fatty acid biosynthesis in Lutimaribacter saemankumensis

Class: Lipid metabolism. Proteins placed by automatic annotation (unreviewed entries).

Member: enoyl-[acyl-carrier-protein] reductase (NADH) (EC 1.3.1.9). Genes: SAMN05421850_101466 (A0A1G8HDN5), SAMN05421850_103160 (A0A1G8L3V3)
  a 2,3-saturated acyl-[ACP] + NAD(+) = a (2E)-enoyl-[ACP] + NADH + H(+) [RHEA:10240]
Member: beta-ketoacyl-[acyl-carrier-protein] synthase III (EC 2.3.1.180). Genes: fabH (SAMN05421850_11086, A0A1G8S1A3)
  malonyl-[ACP] + acetyl-CoA + H(+) = 3-oxobutanoyl-[ACP] + CO2 + CoA [RHEA:12080]
Member: 3-hydroxyacyl-[acyl-carrier-protein] dehydratase (EC 4.2.1.59). Genes: SAMN05421850_103156 (A0A1G8L3C7)
  a (3R)-hydroxyacyl-[ACP] = a (2E)-enoyl-[ACP] + H2O [RHEA:13097]
Member: 3-oxoacyl-[acyl-carrier-protein] reductase (EC 1.1.1.100). Genes: SAMN05421850_101579 (A0A1G8HMW1)
  a (3R)-hydroxyacyl-[ACP] + NADP(+) = a 3-oxoacyl-[ACP] + NADPH + H(+) [RHEA:17397]
Member: beta-ketoacyl-[acyl-carrier-protein] synthase I (EC 2.3.1.41); beta-ketoacyl-[acyl-carrier-protein] synthase II (EC 2.3.1.179). Genes: SAMN05421850_101575 (A0A1G8HMU2)
  a fatty acyl-[ACP] + malonyl-[ACP] + H(+) = a 3-oxoacyl-[ACP] + holo-[ACP] + CO2 [RHEA:22836]
  (9Z)-hexadecenoyl-[ACP] + malonyl-[ACP] + H(+) = 3-oxo-(11Z)-octadecenoyl-[ACP] + holo-[ACP] + CO2 [RHEA:55040]
Other members. Genes: acpP (SAMN05421850_101578, A0A1G8HMU3), SAMN05421850_101728 (A0A1G8I1K4)
